Arginine biosynthesis - Cyanobacterium sp. HL-69
KEGG pathway cyl00220
Organism: Cyanobacterium sp. HL-69 (Prokaryotes > Bacteria > Cyanobacteriota > Cyanobacterium)
The steps and any description are KEGG's general ones. This genome's genes are matched to them by orthology.
Class: Metabolism > Amino acid metabolism

## Ornithine-ammonia cycle (module M00978, complete in this genome)
(1) Ammonia => L-Glutamine. ATP + L-Glutamate + Ammonia <=> ADP + Orthophosphate + L-Glutamine (R00253, EC 6.3.1.2). Catalysed by glutamine synthetase: glnN (AA637_06315), glnA (AA637_10160).
(2) L-Glutamine => Carbamoyl phosphate. 2 ATP + L-Glutamine + HCO3- + H2O <=> 2 ADP + Orthophosphate + L-Glutamate + Carbamoyl phosphate (R00575, EC 6.3.5.5). Catalysed by carbamoyl-phosphate synthase large subunit: carB (AA637_07800); carbamoyl-phosphate synthase small subunit: carA (AA637_09050).
(3) Carbamoyl phosphate => L-Citrulline. Carbamoyl phosphate + L-Ornithine <=> Orthophosphate + L-Citrulline (R01398, EC 2.1.3.3). Catalysed by ornithine carbamoyltransferase: argF (AA637_03195).
(4) L-Citrulline => N-(L-Arginino)succinate. ATP + L-Citrulline + L-Aspartate <=> AMP + Diphosphate + N-(L-Arginino)succinate (R01954, EC 6.3.4.5). Catalysed by argininosuccinate synthase: argG (AA637_05915).
(5) N-(L-Arginino)succinate => L-Arginine. N-(L-Arginino)succinate <=> Fumarate + L-Arginine (R01086, EC 4.3.2.1). Catalysed by argininosuccinate lyase: argH (AA637_10885).
(6) L-Arginine => CO2 + Ammonia. L-Arginine + 2 H2O <=> L-Ornithine + CO2 + 2 Ammonia (R13308, EC 3.5.3.27). Catalysed by arginine dihydrolase / ornithine cyclodeaminase: AA637_06955.

## Arginine biosynthesis, glutamate => acetylcitrulline => arginine (module M00845, partly present)
(1) L-Glutamate => N-Acetyl-L-glutamate. Reaction R00259. No gene is listed for this step.
(2) N-Acetyl-L-glutamate => N-Acetyl-L-glutamate 5-phosphate. ATP + N-Acetyl-L-glutamate <=> ADP + N-Acetyl-L-glutamate 5-phosphate (R02649, EC 2.7.2.8). Catalysed by acetylglutamate kinase: argB (AA637_10750).
(3) N-Acetyl-L-glutamate 5-phosphate => N-Acetyl-L-glutamate 5-semialdehyde. N-Acetyl-L-glutamate 5-semialdehyde + Orthophosphate + NADP+ <=> N-Acetyl-L-glutamate 5-phosphate + NADPH + H+ (R03443, EC 1.2.1.38). Catalysed by N-acetyl-gamma-glutamyl-phosphate reductase: argC (AA637_14490).
(4) N-Acetyl-L-glutamate 5-semialdehyde => N-Acetylornithine. N-Acetylornithine + 2-Oxoglutarate <=> N-Acetyl-L-glutamate 5-semialdehyde + L-Glutamate (R02283, EC 2.6.1.11). Catalysed by acetylornithine/N-succinyldiaminopimelate aminotransferase: argD (AA637_07720).
(5) N-Acetylornithine + Carbamoyl phosphate => N-Acetyl-L-citrulline. Reaction R07245. No gene is listed for this step.
(6) N-Acetyl-L-citrulline => L-Citrulline. Reaction R09107. No gene is listed for this step.
(7) L-Citrulline + L-Aspartate => N-(L-Arginino)succinate. Reaction R01954 (argG), as in step 4 of module M00978.
(8) N-(L-Arginino)succinate => L-Arginine + Fumarate. Reaction R01086 (argH), as in step 5 of module M00978.

## Further reactions
- L-Glutamate <=> Ammonia. L-Glutamate + NADP+ + H2O <=> 2-Oxoglutarate + Ammonia + NADPH + H+ (R00248, EC 1.4.1.4). Catalysed by glutamate dehydrogenase (NADP+): gdhA (AA637_01040).
- L-Glutamine => Ammonia. L-Glutamine + H2O <=> L-Glutamate + Ammonia (R00256, EC 3.5.1.2, 6.3.5.5). Catalysed by carbamoyl-phosphate synthase large subunit: carB; carbamoyl-phosphate synthase small subunit: carA; phosphoribosylformylglycinamidine synthase subunit PurQ / glutaminase: purQ (AA637_10335).
- 2-Oxoglutarate => L-Glutamate. L-Aspartate + 2-Oxoglutarate <=> Oxaloacetate + L-Glutamate (R00355, EC 2.6.1.1). Catalysed by aspartate aminotransferase: aspB (AA637_06515).

## Modules complete in this genome
- Arginine biosynthesis, ornithine => arginine (M00844)
- Ornithine-ammonia cycle (M00978)
